A KEGG organism pathway
Organism: Mesorhizobium sp. WSM1497 (Prokaryotes > Bacteria > Alphaproteobacteria > Mesorhizobium)
Derived from the reference map by orthology, which does not show that the pathway is active here.

## Reaction sequence 1
Step 1: L-Aspartate => Iminoaspartate. L-Aspartate + Oxygen <=> Iminoaspartate + Hydrogen peroxide (R00481, EC 1.4.3.16). Catalysed by L-aspartate oxidase: A9K65_030270.
Step 2: Iminoaspartate => Quinolinate. Quinolinate + 2 H2O + Orthophosphate <=> Iminoaspartate + Glycerone phosphate (R04292, EC 2.5.1.72). Catalysed by quinolinate synthase: A9K65_030265.
Step 3: Quinolinate => Nicotinate D-ribonucleotide. Nicotinate D-ribonucleotide + Diphosphate + CO2 <=> Quinolinate + 5-Phospho-alpha-D-ribose 1-diphosphate (R03348, EC 2.4.2.19). Catalysed by nicotinate-nucleotide pyrophosphorylase (carboxylating): A9K65_030275.
Step 4: Nicotinate D-ribonucleotide <=> Deamino-NAD+. ATP + Nicotinate D-ribonucleotide <=> Diphosphate + Deamino-NAD+ (R03005, EC 2.7.7.18). Catalysed by nicotinate-nucleotide adenylyltransferase: A9K65_006240.
Step 5: Deamino-NAD+ => NAD+. ATP + Deamino-NAD+ + Ammonia <=> AMP + Diphosphate + NAD+ (R00189, EC 6.3.1.5). Catalysed by NAD+ synthase: A9K65_022900, A9K65_029360, A9K65_032540.

## Further reactions
Maleic acid <=> Fumarate (R01087, EC 5.2.1.1). Catalysed by maleate isomerase: A9K65_013095, A9K65_023180.
Succinate semialdehyde => Succinate. Succinate semialdehyde + NAD+ + H2O <=> Succinate + NADH + H+ (R00713, EC 1.2.1.16). Catalysed by succinate-semialdehyde dehydrogenase / glutarate-semialdehyde dehydrogenase: gabD (A9K65_018510), gabD (A9K65_020965), A9K65_029410, gabD (A9K65_030785), A9K65_030860.
Succinate semialdehyde => Succinate. Succinate semialdehyde + NADP+ + H2O <=> Succinate + NADPH + H+ (R00714, EC 1.2.1.16, 1.2.1.79). Catalysed by succinate-semialdehyde dehydrogenase / glutarate-semialdehyde dehydrogenase: gabD, A9K65_029410, A9K65_030860.
6-Hydroxynicotinate => 6-Oxo-1,4,5,6-tetrahydronicotinate. 6-Hydroxynicotinate + Reduced ferredoxin <=> 6-Oxo-1,4,5,6-tetrahydronicotinate + Oxidized ferredoxin (R03164, EC 1.3.7.1). Catalysed by 6-hydroxynicotinate reductase: A9K65_002930.
6-Oxo-1,4,5,6-tetrahydronicotinate => 2-Formylglutarate. 6-Oxo-1,4,5,6-tetrahydronicotinate + 2 H2O <=> 2-Formylglutarate + Ammonia (R07984, EC 3.5.2.18). Catalysed by enamidase: A9K65_012940.
Nicotinate D-ribonucleotide <=> Nicotinate. Nicotinate D-ribonucleotide + Diphosphate + ADP + Orthophosphate <=> Nicotinate + 5-Phospho-alpha-D-ribose 1-diphosphate + ATP + H2O + H+ (R01724, EC 6.3.4.21). Catalysed by nicotinate phosphoribosyltransferase: A9K65_002875.
Nicotinate D-ribonucleotide => Nicotinate D-ribonucleoside. Nicotinate D-ribonucleotide + H2O <=> Nicotinate D-ribonucleoside + Orthophosphate (R03346, EC 3.1.3.5). Catalysed by 5'-nucleotidase: A9K65_013765, A9K65_030790; 5'/3'-nucleotidase: A9K65_007550, A9K65_018855; 5'-nucleotidase / UDP-sugar diphosphatase: A9K65_009865.
Nicotinate D-ribonucleoside <=> Nicotinate. Nicotinate D-ribonucleoside + Orthophosphate <=> Nicotinate + alpha-D-Ribose 1-phosphate + H+ (R02295, EC 2.4.2.1). Catalysed by purine-nucleoside phosphorylase: A9K65_009345; purine-nucleoside phosphorylase: A9K65_022715.
Deamino-NAD+ => Nicotinate D-ribonucleotide. Deamino-NAD+ + H2O <=> AMP + Nicotinate D-ribonucleotide (R03004, EC 3.6.1.22, 3.6.1.9). Catalysed by NAD+ diphosphatase: A9K65_000310; nucleoside triphosphate diphosphatase: A9K65_019955.
Nicotinamide => Nicotinate. Nicotinamide + H2O <=> Nicotinate + Ammonia (R01268, EC 3.5.1.19). Catalysed by nicotinamidase/pyrazinamidase: A9K65_002915.
NAD+ => Nicotinamide D-ribonucleotide. NAD+ + H2O <=> AMP + Nicotinamide D-ribonucleotide (R00103, EC 3.6.1.22, 3.6.1.9). Catalysed by NAD+ diphosphatase: A9K65_000310; nucleoside triphosphate diphosphatase: A9K65_019955.
Nicotinamide D-ribonucleotide <=> NAD+. ATP + Nicotinamide D-ribonucleotide <=> Diphosphate + NAD+ (R00137, EC 2.7.7.18). Catalysed by nicotinate-nucleotide adenylyltransferase: A9K65_006240.
NAD+ => NADP+. ATP + NAD+ <=> ADP + NADP+ (R00104, EC 2.7.1.23). Catalysed by NAD+ kinase: A9K65_019230.
NAD+ <=> NADP+. NADPH + NAD+ <=> NADP+ + NADH (R00112, EC 1.6.1.1). Catalysed by NAD(P) transhydrogenase: A9K65_024835.
NAD+ <=> NADP+. NADPH + NAD+ + H+ <=> NADP+ + NADH + H+ (R13176, EC 7.1.1.1). Catalysed by proton-translocating NAD(P)+ transhydrogenase subunit alpha: A9K65_001665, A9K65_001670; proton-translocating NAD(P)+ transhydrogenase subunit beta: A9K65_001660.
Nicotinamide D-ribonucleotide => Nicotinate D-ribonucleotide. Nicotinamide D-ribonucleotide + H2O <=> Nicotinate D-ribonucleotide + Ammonia (R02322, EC 3.5.1.42). Catalysed by nicotinamide-nucleotide amidase: A9K65_019905.
Nicotinamide D-ribonucleotide => Nicotinamide-beta-riboside. Nicotinamide D-ribonucleotide + H2O <=> Nicotinamide-beta-riboside + Orthophosphate (R02323, EC 3.1.3.5). Catalysed by 5'-nucleotidase: A9K65_013765, A9K65_030790; 5'/3'-nucleotidase: A9K65_007550, A9K65_018855; 5'-nucleotidase / UDP-sugar diphosphatase: A9K65_009865.
Nicotinamide-beta-riboside <=> Nicotinamide. Nicotinamide-beta-riboside + Orthophosphate <=> Nicotinamide + alpha-D-Ribose 1-phosphate (R02294, EC 2.4.2.1). Catalysed by purine-nucleoside phosphorylase: A9K65_009345; purine-nucleoside phosphorylase: A9K65_022715.

This pathway is Nicotinate and nicotinamide metabolism - Mesorhizobium sp. WSM1497.
KEGG pathway mesw00760
Class: Metabolism > Metabolism of cofactors and vitamins

## Modules complete in this genome
NAD biosynthesis, aspartate => quinolinate => NAD (M00115)
